# Glutathione metabolism - Aeromonas veronii B565
KEGG pathway avr00480
Organism: Aeromonas veronii B565 (Prokaryotes > Bacteria > other Gammaproteobacteria > Aeromonas)
Projected from a reference pathway through KEGG orthologs, so not all of it need apply to this organism.
Class: Metabolism > Metabolism of other amino acids

Glutathione biosynthesis, glutamate => glutathione (module M00118, complete in this genome)
(1) L-Glutamate => gamma-L-Glutamyl-L-cysteine. ATP + L-Glutamate + L-Cysteine <=> ADP + Orthophosphate + gamma-L-Glutamyl-L-cysteine (R00894, EC 6.3.2.2). Catalysed by glutamate---cysteine ligase: B565_3427.
(2) gamma-L-Glutamyl-L-cysteine => Glutathione. ATP + gamma-L-Glutamyl-L-cysteine + Glycine <=> ADP + Orthophosphate + Glutathione (R00497, EC 6.3.2.3). Catalysed by glutathione synthase: B565_3027.

Further reactions
- NADPH + Glutathione disulfide => NADP+ + Glutathione. 2 Glutathione + NADP+ <=> Glutathione disulfide + NADPH + H+ (R00115, EC 1.8.1.7). Catalysed by glutathione reductase (NADPH): B565_0017.
- Glutathione => Glutathione disulfide. Hydrogen peroxide + 2 Glutathione <=> Glutathione disulfide + 2 H2O (R00274, EC 1.11.1.9). Catalysed by glutathione peroxidase: B565_2247, B565_3521.
- Glutathione => Cys-Gly + L-Glutamate. Glutathione + H2O <=> Cys-Gly + L-Glutamate (R00494, EC 3.4.19.13). Catalysed by gamma-glutamyltranspeptidase / glutathione hydrolase: B565_2865.
- Cys-Gly => Glycine + L-Cysteine. Cys-Gly + H2O <=> L-Cysteine + Glycine (R00899, EC 3.4.11.1, 3.4.11.2, 3.4.11.23, 3.4.13.-). Catalysed by leucyl aminopeptidase: B565_0261, B565_1712; aminopeptidase N: B565_1956; dipeptidase D: B565_3292; PepB aminopeptidase: B565_2373, B565_2374.
- Glutathione + L-Amino acid => (5-L-Glutamyl)-L-amino acid + Cys-Gly. Glutathione + L-Amino acid <=> Cys-Gly + (5-L-Glutamyl)-L-amino acid (R01262, EC 2.3.2.2). Catalysed by gamma-glutamyltranspeptidase / glutathione hydrolase: B565_2865.
- RX + Glutathione => R-S-Glutathione. RX + Glutathione <=> Halide + R-S-Glutathione (R03522, EC 2.5.1.18). Catalysed by glutathione S-transferase: B565_0239, B565_1151, B565_1933, B565_2992.
- R-S-Glutathione => R-S-Cysteinylglycine + L-Glutamate. R-S-Glutathione + H2O <=> R-S-Cysteinylglycine + L-Glutamate (R03916, EC 2.3.2.2). Catalysed by gamma-glutamyltranspeptidase / glutathione hydrolase: B565_2865.
- R-S-Cysteinylglycine => S-Substituted L-cysteine + Glycine. R-S-Cysteinylglycine + H2O <=> S-Substituted L-cysteine + Glycine (R04951, EC 3.4.11.1, 3.4.11.2, 3.4.11.23, 3.4.13.-). Catalysed by leucyl aminopeptidase: B565_0261, B565_1712; aminopeptidase N: B565_1956; dipeptidase D: B565_3292; PepB aminopeptidase: B565_2373, B565_2374.
- Glutathione => Glutathione disulfide. 2 Glutathione + ROOH <=> Glutathione disulfide + H2O + ROH (R12578, EC 1.11.1.27). Catalysed by glutaredoxin/glutathione-dependent peroxiredoxin: B565_2944.
- NADP+ => NADPH. Isocitrate + NADP+ <=> 2-Oxoglutarate + CO2 + NADPH + H+ (R00267, EC 1.1.1.42). Catalysed by isocitrate dehydrogenase: B565_1369.
- L-Ornithine => Putrescine. L-Ornithine <=> Putrescine + CO2 (R00670, EC 4.1.1.17). Catalysed by ornithine decarboxylase: B565_2942, B565_3788.
- Putrescine => Spermidine. S-Adenosylmethioninamine + Putrescine <=> 5'-Methylthioadenosine + Spermidine (R01920, EC 2.5.1.16). Catalysed by spermidine synthase: B565_0155.
- Cadaverine => Aminopropylcadaverine. S-Adenosylmethioninamine + Cadaverine <=> 5'-Methylthioadenosine + Aminopropylcadaverine (R08359, EC 2.5.1.16). Catalysed by spermidine synthase: B565_0155.

Modules complete in this genome
- Glutathione biosynthesis, glutamate => glutathione (M00118)
